# Inositol phosphate metabolism - Bacillus rossius redtenbacheri
KEGG pathway bror00562
Organism: Bacillus rossius redtenbacheri (Eukaryotes > Animals > Insects > other Insecta)
Derived from the reference map by orthology, which does not show that the pathway is active here.
Class: Metabolism > Carbohydrate metabolism

[Inositol phosphate metabolism, PI=> PIP2 => Ins(1,4,5)P3 => Ins(1,3,4,5)P4 (module M00130, complete in this genome)]
(1) 1-Phosphatidyl-D-myo-inositol => 1-Phosphatidyl-1D-myo-inositol 4-phosphate. ATP + 1-Phosphatidyl-D-myo-inositol <=> ADP + 1-Phosphatidyl-1D-myo-inositol 4-phosphate (R03361, EC 2.7.1.67). Catalysed by phosphatidylinositol 4-kinase A: Pi4KIIIalpha (134527701); phosphatidylinositol 4-kinase type 2: Pi4KIIalpha (134536001); phosphatidylinositol 4-kinase B: fwd (134542643).
(2) 1-Phosphatidyl-1D-myo-inositol 4-phosphate => 1-Phosphatidyl-D-myo-inositol 4,5-bisphosphate. ATP + 1-Phosphatidyl-1D-myo-inositol 4-phosphate <=> ADP + 1-Phosphatidyl-D-myo-inositol 4,5-bisphosphate (R03469, EC 2.7.1.68). Catalysed by 1-phosphatidylinositol-4-phosphate 5-kinase: 134534715.
(3) 1-Phosphatidyl-D-myo-inositol 4,5-bisphosphate => D-myo-Inositol 1,4,5-trisphosphate. 1-Phosphatidyl-D-myo-inositol 4,5-bisphosphate + H2O <=> D-myo-Inositol 1,4,5-trisphosphate + 1,2-Diacyl-sn-glycerol (R03435, EC 3.1.4.11). Catalysed by phosphatidylinositol phospholipase C, gamma-1: sl (134538235); phosphatidylinositol phospholipase C, delta: 134534164; phosphatidylinositol phospholipase C, beta: norpA (134534357), Plc21C (134538538); phosphatidylinositol phospholipase C, epsilon: 134532297.
(4) D-myo-Inositol 1,4,5-trisphosphate => 1D-myo-Inositol 1,3,4,5-tetrakisphosphate. ATP + D-myo-Inositol 1,4,5-trisphosphate <=> ADP + 1D-myo-Inositol 1,3,4,5-tetrakisphosphate (R03433, EC 2.7.1.127). Catalysed by 1D-myo-inositol-triphosphate 3-kinase: IP3K1 (134527580).

[Inositol phosphate metabolism, Ins(1,3,4)P3 => phytate (module M00132, complete in this genome)]
(1) 1D-myo-Inositol 1,3,4-trisphosphate => 1D-myo-Inositol 1,3,4,6-tetrakisphosphate. ATP + 1D-myo-Inositol 1,3,4-trisphosphate <=> ADP + 1D-myo-Inositol 1,3,4,6-tetrakisphosphate (R03429, EC 2.7.1.159). Catalysed by inositol-1,3,4-trisphosphate 5/6-kinase / inositol-tetrakisphosphate 1-kinase: 134527894.
(2) 1D-myo-Inositol 1,3,4,6-tetrakisphosphate => 1D-myo-Inositol 1,3,4,5,6-pentakisphosphate. ATP + 1D-myo-Inositol 1,3,4,6-tetrakisphosphate <=> ADP + 1D-myo-Inositol 1,3,4,5,6-pentakisphosphate (R03478, EC 2.7.1.140). Catalysed by inositol-polyphosphate multikinase: 134542688.
(3) 1D-myo-Inositol 1,3,4,5,6-pentakisphosphate => Phytic acid. Phytic acid + ADP <=> 1D-myo-Inositol 1,3,4,5,6-pentakisphosphate + ATP (R05202, EC 2.7.1.158). Catalysed by inositol-pentakisphosphate 2-kinase: Ipk1 (134530767).

[Inositol phosphate metabolism, Ins(1,3,4,5)P4 => Ins(1,3,4)P3 => myo-inositol (module M00131, partly present)]
(1) 1D-myo-Inositol 1,3,4,5-tetrakisphosphate => 1D-myo-Inositol 1,3,4-trisphosphate. 1D-myo-Inositol 1,3,4,5-tetrakisphosphate + H2O <=> 1D-myo-Inositol 1,3,4-trisphosphate + Orthophosphate (R03430, EC 3.1.3.56). Catalysed by inositol polyphosphate 5-phosphatase INPP5A: 5PtaseI (134537094); inositol polyphosphate 5-phosphatase INPP5J/K: 134540207.
(2) 1D-myo-Inositol 1,3,4-trisphosphate => D-myo-Inositol 3,4-bisphosphate. 1D-myo-Inositol 1,3,4-trisphosphate + H2O <=> D-myo-Inositol 3,4-bisphosphate + Orthophosphate (R03427, EC 3.1.3.57). Catalysed by inositol polyphosphate 1-phosphatase: Ipp (134531707).
(3) D-myo-Inositol 3,4-bisphosphate => 1D-myo-Inositol 3-phosphate. Reaction R04372. No gene is listed for this step.
(4) 1D-myo-Inositol 3-phosphate => myo-Inositol. 1D-myo-Inositol 3-phosphate + H2O <=> myo-Inositol + Orthophosphate (R01187, EC 3.1.3.25). Catalysed by myo-inositol-1(or 4)-monophosphatase: 134537964, 134537965, 134538077, 134540741.

[Further reactions]
  1-Phosphatidyl-D-myo-inositol => Inositol 1-phosphate. 1-Phosphatidyl-D-myo-inositol + H2O <=> Inositol 1-phosphate + 1,2-Diacyl-sn-glycerol (R03332, EC 3.1.4.11). Catalysed by phosphatidylinositol phospholipase C, gamma-1: sl; phosphatidylinositol phospholipase C, delta: 134534164; phosphatidylinositol phospholipase C, beta: norpA, Plc21C; phosphatidylinositol phospholipase C, epsilon: 134532297.
  Inositol 1-phosphate => myo-Inositol. Inositol 1-phosphate + H2O <=> myo-Inositol + Orthophosphate (R01185, EC 3.1.3.25). Catalysed by myo-inositol-1(or 4)-monophosphatase: 134537964, 134537965, 134538077, 134540741.
  myo-Inositol <=> 2,4,6/3,5-Pentahydroxycyclohexanone. myo-Inositol + NAD+ <=> 2,4,6/3,5-Pentahydroxycyclohexanone + NADH + H+ (R01183, EC 1.1.1.18). Catalysed by myo-inositol 2-dehydrogenase / D-chiro-inositol 1-dehydrogenase: 134531905, 134531907.
  3-Oxopropanoate => Acetyl-CoA. 3-Oxopropanoate + CoA + NAD+ <=> Acetyl-CoA + CO2 + NADH + H+ (R00705, EC 1.2.1.18, 1.2.1.27). Catalysed by malonate-semialdehyde dehydrogenase (acetylating) / methylmalonate-semialdehyde dehydrogenase: 134534359.
  3-Oxopropanoate => Acetyl-CoA. 3-Oxopropanoate + CoA + NADP+ <=> Acetyl-CoA + CO2 + NADPH + H+ (R00706, EC 1.2.1.18). Catalysed by malonate-semialdehyde dehydrogenase (acetylating) / methylmalonate-semialdehyde dehydrogenase: 134534359.
  Glycerone phosphate => D-Glyceraldehyde 3-phosphate. D-Glyceraldehyde 3-phosphate <=> Glycerone phosphate (R01015, EC 5.3.1.1). Catalysed by triosephosphate isomerase (TIM): Tpi (134531943).
  myo-Inositol => D-Glucuronate. myo-Inositol + Oxygen <=> D-Glucuronate + H2O (R01184, EC 1.13.99.1). Catalysed by inositol oxygenase: 134541623.
  myo-Inositol => 1-Phosphatidyl-D-myo-inositol. CDP-diacylglycerol + myo-Inositol <=> CMP + 1-Phosphatidyl-D-myo-inositol (R01802, EC 2.7.8.11). Catalysed by CDP-diacylglycerol--inositol 3-phosphatidyltransferase: Pis (134535155).
  1-Phosphatidyl-D-myo-inositol => 1-Phosphatidyl-1D-myo-inositol 3-phosphate. ATP + 1-Phosphatidyl-D-myo-inositol <=> ADP + 1-Phosphatidyl-1D-myo-inositol 3-phosphate (R03362, EC 2.7.1.137, 2.7.1.154). Catalysed by phosphatidylinositol 3-kinase: Pi3K59F (134536656); phosphatidylinositol-4-phosphate 3-kinase: Pi3K68D (134539557).
  1-Phosphatidyl-1D-myo-inositol 3-phosphate => 1-Phosphatidyl-D-myo-inositol. 1-Phosphatidyl-1D-myo-inositol 3-phosphate + H2O <=> 1-Phosphatidyl-D-myo-inositol + Orthophosphate (R03363, EC 3.1.3.67). Catalysed by phosphatidylinositol-3,4,5-trisphosphate 3-phosphatase and dual-specificity protein phosphatase PTEN: Pten (134543340).
  Phosphatidylinositol-3,4,5-trisphosphate => 1-Phosphatidyl-D-myo-inositol 4,5-bisphosphate. Phosphatidylinositol-3,4,5-trisphosphate + H2O <=> 1-Phosphatidyl-D-myo-inositol 4,5-bisphosphate + Orthophosphate (R04513, EC 3.1.3.67). Catalysed by phosphatidylinositol-3,4,5-trisphosphate 3-phosphatase and dual-specificity protein phosphatase PTEN: Pten.
  1-Phosphatidyl-D-myo-inositol 4,5-bisphosphate => 1-Phosphatidyl-1D-myo-inositol 4-phosphate. 1-Phosphatidyl-D-myo-inositol 4,5-bisphosphate + H2O <=> 1-Phosphatidyl-1D-myo-inositol 4-phosphate + Orthophosphate (R04404, EC 3.1.3.36). Catalysed by inositol polyphosphate 5-phosphatase INPP5B/F: Ocrl (134528509); inositol polyphosphate 5-phosphatase INPP5E: INPP5E (134537634); synaptojanin: Synj (134529347).
  1-Phosphatidyl-1D-myo-inositol 4-phosphate => 1-Phosphatidyl-1D-myo-inositol 3,4-bisphosphate. ATP + 1-Phosphatidyl-1D-myo-inositol 4-phosphate <=> ADP + 1-Phosphatidyl-1D-myo-inositol 3,4-bisphosphate (R05795, EC 2.7.1.154). Catalysed by phosphatidylinositol-4-phosphate 3-kinase: Pi3K68D.
  1-Phosphatidyl-1D-myo-inositol 3-phosphate => 1-Phosphatidyl-1D-myo-inositol 3,5-bisphosphate. ATP + 1-Phosphatidyl-1D-myo-inositol 3-phosphate <=> ADP + 1-Phosphatidyl-1D-myo-inositol 3,5-bisphosphate (R05802, EC 2.7.1.150). Catalysed by 1-phosphatidylinositol-3-phosphate 5-kinase: fab1 (134530932).
  1-Phosphatidyl-1D-myo-inositol 3,5-bisphosphate => 1-Phosphatidyl-1D-myo-inositol 5-phosphate. 1-Phosphatidyl-1D-myo-inositol 3,5-bisphosphate + H2O <=> 1-Phosphatidyl-1D-myo-inositol 5-phosphate + Orthophosphate (R10928, EC 3.1.3.95). Catalysed by myotubularin-related protein 1/2: mtm (134532473); myotubularin-related protein 3/4: 134529370.
  1-Phosphatidyl-1D-myo-inositol 5-phosphate => 1-Phosphatidyl-D-myo-inositol 4,5-bisphosphate. ATP + 1-Phosphatidyl-1D-myo-inositol 5-phosphate <=> ADP + 1-Phosphatidyl-D-myo-inositol 4,5-bisphosphate (R05803, EC 2.7.1.149). Catalysed by 1-phosphatidylinositol-5-phosphate 4-kinase: PIP4K (134529124).
  1-Phosphatidyl-D-myo-inositol 4,5-bisphosphate => Phosphatidylinositol-3,4,5-trisphosphate. ATP + 1-Phosphatidyl-D-myo-inositol 4,5-bisphosphate <=> ADP + Phosphatidylinositol-3,4,5-trisphosphate (R04545, EC 2.7.1.153). Catalysed by phosphatidylinositol-4,5-bisphosphate 3-kinase catalytic subunit alpha/beta/delta: Pi3K92E (134538834).
  Phosphatidylinositol-3,4,5-trisphosphate => 1-Phosphatidyl-1D-myo-inositol 3,4-bisphosphate. Phosphatidylinositol-3,4,5-trisphosphate + H2O <=> 1-Phosphatidyl-1D-myo-inositol 3,4-bisphosphate + Orthophosphate (R09827, EC 3.1.3.36). Catalysed by inositol polyphosphate 5-phosphatase INPP5B/F: Ocrl; inositol polyphosphate 5-phosphatase INPP5E: INPP5E; synaptojanin: Synj.
  1-Phosphatidyl-1D-myo-inositol 3,5-bisphosphate => 1-Phosphatidyl-1D-myo-inositol 3-phosphate. 1-Phosphatidyl-1D-myo-inositol 3,5-bisphosphate + H2O <=> 1-Phosphatidyl-1D-myo-inositol 3-phosphate + Orthophosphate (R12124, EC 3.1.3.-). Catalysed by phosphatidylinositol 3,5-bisphosphate 5-phosphatase: FIG4 (134534069).
  1-Phosphatidyl-1D-myo-inositol 4-phosphate => 1-Phosphatidyl-D-myo-inositol. 1-Phosphatidyl-1D-myo-inositol 4-phosphate + H2O <=> 1-Phosphatidyl-D-myo-inositol + Orthophosphate (R11680, EC 3.1.3.-). Catalysed by phosphatidylinositol 4-phosphatase: Sac1 (134528046); phosphatidylinositol 4-phosphatase: sp3 (134534171).
  D-myo-Inositol 1,4,5-trisphosphate => 1D-myo-Inositol 1,4-bisphosphate. D-myo-Inositol 1,4,5-trisphosphate + H2O <=> 1D-myo-Inositol 1,4-bisphosphate + Orthophosphate (R03394, EC 3.1.3.56). Catalysed by inositol polyphosphate 5-phosphatase INPP5A: 5PtaseI; inositol polyphosphate 5-phosphatase INPP5J/K: 134540207.
  1D-myo-Inositol 1,4-bisphosphate => myo-Inositol 4-phosphate. 1D-myo-Inositol 1,4-bisphosphate + H2O <=> myo-Inositol 4-phosphate + Orthophosphate (R03393, EC 3.1.3.57). Catalysed by inositol polyphosphate 1-phosphatase: Ipp.
  myo-Inositol 4-phosphate => myo-Inositol. myo-Inositol 4-phosphate + H2O <=> myo-Inositol + Orthophosphate (R01186, EC 3.1.3.25). Catalysed by myo-inositol-1(or 4)-monophosphatase: 134537964, 134537965, 134538077, 134540741.
  D-myo-Inositol 1,4,5-trisphosphate => 1D-myo-Inositol 1,4,5,6-tetrakisphosphate. ATP + D-myo-Inositol 1,4,5-trisphosphate <=> ADP + 1D-myo-Inositol 1,4,5,6-tetrakisphosphate (R05800, EC 2.7.1.151). Catalysed by inositol-polyphosphate multikinase: 134542688.
  1D-myo-Inositol 1,4,5,6-tetrakisphosphate => 1D-myo-Inositol 1,3,4,5,6-pentakisphosphate. ATP + 1D-myo-Inositol 1,4,5,6-tetrakisphosphate <=> ADP + 1D-myo-Inositol 1,3,4,5,6-pentakisphosphate (R05801, EC 2.7.1.151). Catalysed by inositol-polyphosphate multikinase: 134542688.
  1D-myo-Inositol 1,3,4,5-tetrakisphosphate => D-myo-Inositol 1,4,5-trisphosphate. 1D-myo-Inositol 1,3,4,5-tetrakisphosphate + H2O <=> D-myo-Inositol 1,4,5-trisphosphate + Orthophosphate (R03434, EC 3.1.3.62). Catalysed by multiple inositol-polyphosphate phosphatase / 2,3-bisphosphoglycerate 3-phosphatase: Mipp2 (134539965), 134541082.
  1D-myo-Inositol 1,3,4-trisphosphate => 1D-myo-Inositol 1,3,4,5-tetrakisphosphate. ATP + 1D-myo-Inositol 1,3,4-trisphosphate <=> ADP + 1D-myo-Inositol 1,3,4,5-tetrakisphosphate (R03428, EC 2.7.1.159). Catalysed by inositol-1,3,4-trisphosphate 5/6-kinase / inositol-tetrakisphosphate 1-kinase: 134527894.
  Phytic acid => 1-Diphosinositol pentakisphosphate. ATP + Phytic acid <=> ADP + 1-Diphosinositol pentakisphosphate (R05799, EC 2.7.4.24). Catalysed by inositol-hexakisphosphate/diphosphoinositol-pentakisphosphate 1-kinase: l(1)G0196 (134533079).
  1-Diphosinositol pentakisphosphate => 1D-myo-Inositol 1,5-bis(diphosphate) 2,3,4,6-tetrakisphosphate. ATP + 1-Diphosinositol pentakisphosphate <=> ADP + 1D-myo-Inositol 1,5-bis(diphosphate) 2,3,4,6-tetrakisphosphate (R10548, EC 2.7.4.21). Catalysed by inositol-hexakisphosphate 5-kinase: 134531186, 134539707.
  Phytic acid => 5-PP-InsP5. ATP + Phytic acid <=> ADP + 5-PP-InsP5 (R09087, EC 2.7.4.21). Catalysed by inositol-hexakisphosphate 5-kinase: 134531186, 134539707.
  5-PP-InsP5 => 1D-myo-Inositol 1,5-bis(diphosphate) 2,3,4,6-tetrakisphosphate. ATP + 5-PP-InsP5 <=> ADP + 1D-myo-Inositol 1,5-bis(diphosphate) 2,3,4,6-tetrakisphosphate (R08964, EC 2.7.4.24). Catalysed by inositol-hexakisphosphate/diphosphoinositol-pentakisphosphate 1-kinase: l(1)G0196.
  1D-myo-Inositol 3,4,5,6-tetrakisphosphate <=> 1D-myo-Inositol 1,3,4,5,6-pentakisphosphate. ATP + 1D-myo-Inositol 3,4,5,6-tetrakisphosphate <=> ADP + 1D-myo-Inositol 1,3,4,5,6-pentakisphosphate (R03479, EC 2.7.1.134). Catalysed by inositol-1,3,4-trisphosphate 5/6-kinase / inositol-tetrakisphosphate 1-kinase: 134527894.
  D-Glucose 6-phosphate <=> 1D-myo-Inositol 3-phosphate (R07324, EC 5.5.1.4). Catalysed by myo-inositol-1-phosphate synthase: Inos (134542836).
  1D-chiro-Inositol <=> 1-Keto-D-chiro-inositol. 1D-chiro-Inositol + NAD+ <=> 1-Keto-D-chiro-inositol + NADH + H+ (R09951, EC 1.1.1.369). Catalysed by myo-inositol 2-dehydrogenase / D-chiro-inositol 1-dehydrogenase: 134531905, 134531907.

[Modules complete in this genome]
  Inositol phosphate metabolism, PI=> PIP2 => Ins(1,4,5)P3 => Ins(1,3,4,5)P4 (M00130)
  Inositol phosphate metabolism, Ins(1,3,4)P3 => phytate (M00132)
